Benzoate degradation - Epidermidibacterium keratini
KEGG pathway eke00362
Organism: Epidermidibacterium keratini (Prokaryotes > Bacteria > Actinomycetota > Epidermidibacterium)
Projected from a reference pathway through KEGG orthologs, so not all of it need apply to this organism.
Class: Metabolism > Xenobiotics biodegradation and metabolism

[Catechol ortho-cleavage, catechol => 3-oxoadipate (module M00568, partly present)]
(1) Catechol => cis,cis-Muconate. Catechol + Oxygen <=> cis,cis-Muconate (R00817, EC 1.13.11.1). Catalysed by catechol 1,2-dioxygenase: catA (EK0264_17550).
(2) cis,cis-Muconate <=> (S)-5-Oxo-2,5-dihydrofuran-2-acetate. Reaction R06989. No gene is listed for this step.
(3) (S)-5-Oxo-2,5-dihydrofuran-2-acetate <=> 2-Oxo-2,3-dihydrofuran-5-acetate (R06990, EC 5.3.3.4). Catalysed by muconolactone D-isomerase: catC (EK0264_17545).
(4) 2-Oxo-2,3-dihydrofuran-5-acetate => 3-Oxoadipate. 2-Oxo-2,3-dihydrofuran-5-acetate + H2O <=> 3-Oxoadipate (R02991, EC 3.1.1.24). Catalysed by 3-oxoadipate enol-lactonase: EK0264_17695, pcaD (EK0264_06985).

[Further reactions]
Cyclohexane-1-carboxylate => trans-4-Hydroxycyclohexanecarboxylate. Cyclohexane-1-carboxylate + 2 Reduced ferredoxin + Oxygen + 2 H+ <=> trans-4-Hydroxycyclohexanecarboxylate + 2 Oxidized ferredoxin + H2O (R13327, EC 1.14.15.40). Catalysed by 3-phenylpropionate/trans-cinnamate dioxygenase ferredoxin reductase component: EK0264_17840, EK0264_06555, EK0264_02640.
Catechol => 2-Hydroxymuconate semialdehyde. Catechol + Oxygen <=> 2-Hydroxymuconate semialdehyde (R00816, EC 1.13.11.2). Catalysed by catechol 2,3-dioxygenase: EK0264_02685; catechol 2,3-dioxygenase: EK0264_17430, EK0264_18045.
Benzene-1,2,4-triol => 3-Hydroxy-cis,cis-muconate. Benzene-1,2,4-triol + Oxygen <=> 3-Hydroxy-cis,cis-muconate (R04061, EC 1.13.11.37). Catalysed by hydroxyquinol 1,2-dioxygenase: EK0264_11155, EK0264_05555.
2-Maleylacetate => 3-Oxoadipate. 3-Oxoadipate + NAD+ <=> 2-Maleylacetate + NADH + H+ (R02988, EC 1.3.1.32). Catalysed by maleylacetate reductase: EK0264_11160.
3-Oxoadipate => 3-Oxoadipyl-CoA. Succinyl-CoA + 3-Oxoadipate <=> Succinate + 3-Oxoadipyl-CoA (R02990, EC 2.8.3.6). Catalysed by 3-oxoadipate CoA-transferase, alpha subunit: EK0264_00115, EK0264_18150; 3-oxoadipate CoA-transferase, beta subunit: EK0264_00120, EK0264_18145.
3-Oxoadipyl-CoA => Succinyl-CoA + Acetyl-CoA. Succinyl-CoA + Acetyl-CoA <=> CoA + 3-Oxoadipyl-CoA (R00829, EC 2.3.1.16). Catalysed by acetyl-CoA acyltransferase: EK0264_09255, EK0264_17950.
2-Maleylacetate => 3-Oxoadipate. 3-Oxoadipate + NADP+ <=> 2-Maleylacetate + NADPH + H+ (R02989, EC 1.3.1.32). Catalysed by maleylacetate reductase: EK0264_11160.
3,4-Dihydroxybenzoate => 3-Carboxy-cis,cis-muconate. 3,4-Dihydroxybenzoate + Oxygen <=> 3-Carboxy-cis,cis-muconate (R01631, EC 1.13.11.3). Catalysed by protocatechuate 3,4-dioxygenase, alpha subunit: pcaG (EK0264_11275); protocatechuate 3,4-dioxygenase, beta subunit: pcaH (EK0264_11270).
3-Carboxy-cis,cis-muconate => 2-Carboxy-2,5-dihydro-5-oxofuran-2-acetate. 2-Carboxy-2,5-dihydro-5-oxofuran-2-acetate <=> 3-Carboxy-cis,cis-muconate (R03307, EC 5.5.1.2). Catalysed by 3-carboxy-cis,cis-muconate cycloisomerase: EK0264_11280.
2-Carboxy-2,5-dihydro-5-oxofuran-2-acetate <=> 2-Oxo-2,3-dihydrofuran-5-acetate. 2-Carboxy-2,5-dihydro-5-oxofuran-2-acetate <=> 2-Oxo-2,3-dihydrofuran-5-acetate + CO2 (R03470, EC 4.1.1.44). Catalysed by 4-carboxymuconolactone decarboxylase: EK0264_06000, pcaC (EK0264_11285).
4-Hydroxybenzoate <=> 3,4-Dihydroxybenzoate. 4-Hydroxybenzoate + Oxygen + NADPH + H+ <=> 3,4-Dihydroxybenzoate + NADP+ + H2O (R01298, EC 1.14.13.2). Catalysed by p-hydroxybenzoate 3-monooxygenase: EK0264_11255.
Benzoyl-CoA => 2,3-Epoxy-2,3-dihydrobenzoyl-CoA. Benzoyl-CoA + NADPH + H+ + Oxygen <=> 2,3-Epoxy-2,3-dihydrobenzoyl-CoA + NADP+ + H2O (R09555, EC 1.14.13.208). Catalysed by benzoyl-CoA 2,3-epoxidase subunit B: boxB (EK0264_08340).
2,3-Epoxy-2,3-dihydrobenzoyl-CoA => 3,4-Didehydroadipyl-CoA semialdehyde. 2,3-Epoxy-2,3-dihydrobenzoyl-CoA + 2 H2O <=> 3,4-Didehydroadipyl-CoA semialdehyde + Formate (R09556, EC 4.1.2.44). Catalysed by benzoyl-CoA-dihydrodiol lyase: EK0264_08365.
3-Hydroxypimeloyl-CoA => 3-Oxopimeloyl-CoA. 3-Hydroxypimeloyl-CoA + NAD+ <=> 3-Oxopimeloyl-CoA + NADH + H+ (R05305, EC 1.1.1.35). Catalysed by 3-hydroxyacyl-CoA dehydrogenase: EK0264_06305.
3-Oxopimeloyl-CoA => Glutaryl-CoA. 3-Oxopimeloyl-CoA + CoA <=> Glutaryl-CoA + Acetyl-CoA (R05586, EC 2.3.1.16). Catalysed by acetyl-CoA acyltransferase: EK0264_09255, EK0264_17950.
Glutaryl-CoA => Crotonoyl-CoA. Glutaryl-CoA + Electron-transferring flavoprotein <=> Crotonoyl-CoA + Reduced electron-transferring flavoprotein + CO2 (R02488, EC 1.3.8.6). Catalysed by glutaryl-CoA dehydrogenase: EK0264_02475, EK0264_11175.
Crotonoyl-CoA => (S)-3-Hydroxybutanoyl-CoA. (S)-3-Hydroxybutanoyl-CoA <=> Crotonoyl-CoA + H2O (R03026, EC 4.2.1.17). Catalysed by enoyl-CoA hydratase: EK0264_06175, EK0264_16685, EK0264_11445.
(S)-3-Hydroxybutanoyl-CoA => Acetoacetyl-CoA. (S)-3-Hydroxybutanoyl-CoA + NADP+ <=> Acetoacetyl-CoA + NADPH + H+ (R01976, EC 1.1.1.157). Catalysed by 3-hydroxybutyryl-CoA dehydrogenase: EK0264_16480.
Acetoacetyl-CoA => Acetyl-CoA. 2 Acetyl-CoA <=> CoA + Acetoacetyl-CoA (R00238, EC 2.3.1.16, 2.3.1.9). Catalysed by acetyl-CoA C-acetyltransferase: EK0264_07670, EK0264_16525, EK0264_00885, EK0264_10340, EK0264_14050, EK0264_19130, EK0264_02170; acetyl-CoA acyltransferase: EK0264_09255, EK0264_17950.
4-Methoxybenzoate => 4-Hydroxybenzoate. 4-Methoxybenzoate + Reduced acceptor + Oxygen <=> 4-Hydroxybenzoate + Formaldehyde + Acceptor + H2O (R01306, EC 1.14.99.15). Catalysed by 4-methoxybenzoate monooxygenase (O-demethylating): EK0264_12805.
3-Sulfocatechol => 2-Hydroxymuconate. 3-Sulfocatechol + Oxygen + H2O <=> 2-Hydroxymuconate + Sulfite (R07795, EC 1.13.11.2). Catalysed by catechol 2,3-dioxygenase: EK0264_02685; catechol 2,3-dioxygenase: EK0264_17430, EK0264_18045.
